Pathway: Pentose and glucuronate interconversions - Trichosurus vulpecula (common brushtail)
KEGG pathway tvp00040
Organism: Trichosurus vulpecula (common brushtail) (Eukaryotes > Animals > Mammals > other Metatheria)
Projected from a reference pathway through KEGG orthologs, so not all of it need apply to this organism.
Class: Metabolism > Carbohydrate metabolism

## Glucuronate pathway (uronate pathway) (module M00014, complete in this genome)
(1) UDP-glucose <=> UDP-glucuronate. UDP-glucose + H2O + 2 NAD+ <=> UDP-glucuronate + 2 NADH + 2 H+ (R00286, EC 1.1.1.22). Catalysed by UDPglucose 6-dehydrogenase: UGDH (118853436).
(2) UDP-glucuronate <=> beta-D-Glucuronoside. UDP-glucuronate + ROH <=> UDP + beta-D-Glucuronoside (R01383, EC 2.4.1.17). Catalysed by glucuronosyltransferase: 118856157, 118856505, 118856506.
(3) beta-D-Glucuronoside => D-Glucuronate. H2O + beta-D-Glucuronoside <=> D-Glucuronate + Alcohol (R01478, EC 3.2.1.31). Catalysed by beta-glucuronidase: GUSB (118856576); klotho: KL (118838716).
(4) D-Glucuronate <=> L-Gulonate. L-Gulonate + NADP+ <=> D-Glucuronate + NADPH + H+ (R01481, EC 1.1.1.2). Catalysed by alcohol dehydrogenase (NADP+): AKR1A1 (118848446).
(5) L-Gulonate <=> 3-Dehydro-L-gulonate. L-Gulonate + NAD+ <=> 3-Dehydro-L-gulonate + NADH + H+ (R02640, EC 1.1.1.45). Catalysed by L-gulonate 3-dehydrogenase: CRYL1 (118839352).
(6) 3-Dehydro-L-gulonate <=> L-Xylulose. Reaction R01905. No gene is listed for this step.
(7) L-Xylulose <=> Xylitol. Xylitol + NADP+ <=> L-Xylulose + NADPH + H+ (R01904, EC 1.1.1.10). Catalysed by L-xylulose reductase: DCXR (118849045).
(8) Xylitol <=> D-Xylulose. Xylitol + NAD+ <=> D-Xylulose + NADH + H+ (R01896, EC 1.1.1.14). Catalysed by L-iditol 2-dehydrogenase: SORD (118829831).
(9) D-Xylulose <=> D-Xylulose 5-phosphate. ATP + D-Xylulose <=> ADP + D-Xylulose 5-phosphate (R01639, EC 2.7.1.17). Catalysed by xylulokinase: XYLB (118830977).

## Further reactions
- D-Glucose 1-phosphate => UDP-glucose. UTP + D-Glucose 1-phosphate <=> Diphosphate + UDP-glucose (R00289, EC 2.7.7.9). Catalysed by UTP--glucose-1-phosphate uridylyltransferase: UGP2 (118843253).
- D-Xylose => D-Xylonolactone. D-Xylose + NADP+ <=> D-Xylonolactone + NADPH + H+ (R01430, EC 1.1.1.179). Catalysed by dihydrodiol dehydrogenase / D-xylose 1-dehydrogenase (NADP): 118833309, DHDH (118839742).
- D-Ribulose 5-phosphate <=> D-Xylulose 5-phosphate (R01529, EC 5.1.3.1). Catalysed by ribulose-phosphate 3-epimerase: RPE (118845308), 118853915.
- D-Ribulose <=> D-Ribulose 5-phosphate. ATP + D-Ribulose <=> ADP + D-Ribulose 5-phosphate (R01526, EC 2.7.1.47). Catalysed by D-ribulokinase: FGGY (118846346).
- D-Ribitol 5-phosphate <=> CDP-ribitol. CTP + D-Ribitol 5-phosphate <=> Diphosphate + CDP-ribitol (R02921, EC 2.7.7.40). Catalysed by D-ribitol-5-phosphate cytidylyltransferase: CRPPA (118851474).

## Modules complete in this genome
- Ascorbate biosynthesis, animals, glucose-1P => ascorbate (M00129)
- Glucuronate pathway (uronate pathway) (M00014)
